Lipid metabolism > galactolipid and sulfolipid biosynthesis > UDP-sulfoquinovose synthase
Olea europaea, MapMan bin assignment (PLAZA 5.0)

Identifier: 5.3.6
Parent bin: Lipid metabolism > galactolipid and sulfolipid biosynthesis

Genes assigned to this bin (2):
- Oeu003988.1
- Oeu009349.1
